A KEGG organism pathway
Organism: Solea solea (common sole) (Eukaryotes > Animals > Fishes > other Teleostei)
Derived from the reference map by orthology, which does not show that the pathway is active here.

Interactions and regulation (reference wiring, genes placed by orthology)
- rptor binds mtor.
- mtor binds mlst8.
- The complex of rptor + mtor + mlst8 inhibits the complex of ulk2 + atg13 + atg101 by phosphorylation.
- The complex of rptor + mtor + mlst8 activates igbp1.
- igbp1 activates ppp2cab/131463725 [PPP2C]/131473097 [PPP2C].
- ppp2cab/131463725 [PPP2C]/131473097 [PPP2C] inhibits the complex of ulk2 + atg13 + atg101 by dephosphorylation.
- ulk2 activates atg13.
- atg13 binds atg101.
- pik3c3 activates 1-Phosphatidyl-D-myo-inositol by phosphorylation.
- atg10 activates atg12.
- atg5 binds atg12.
- atg16l1 binds the complex of atg12 + atg5.
- The complex of atg16l1 + atg12 + atg5 indirectly activates gabarapa group (gabarapa, gabarapl2, 131460113 [GABARAP], zgc:92606).
- The complex of atg16l1 + atg12 + atg5 activates atg3.
- atg3 activates gabarapa group.
- atg4b group (atg4b, atg4c, atg4da, 131476174 [ATG4]) activates gabarapa group.
- atg4b group inhibits the complex of gabarapa group + Phosphatidylethanolamine.
- atg7 activates atg12 and gabarapa group.

Genes
- pik3c3 (131457153): (RefSeq) phosphatidylinositol 3-kinase catalytic subunit type 3 isoform X1 [K00914; EC 2.7.1.137]
- ppp2cab (131458303): (RefSeq) serine/threonine-protein phosphatase 2A catalytic subunit alpha isoform [K04382; EC 3.1.3.16]
- 131463725: serine/threonine-protein phosphatase 2A catalytic subunit beta isoform [K04382; EC 3.1.3.16]
- 131473097: serine/threonine-protein phosphatase 2A catalytic subunit alpha isoform-like [K04382; EC 3.1.3.16]
- mtor (131468126): (RefSeq) serine/threonine-protein kinase mTOR isoform X1 [K07203; EC 2.7.11.1]
- rptor (131466811): regulatory associated protein of mTOR [K07204]
- mlst8 (131449050): target of rapamycin complex subunit LST8 [K08266]
- ulk2 (131462394): (RefSeq) serine/threonine-protein kinase ULK2 [K08269; EC 2.7.11.1]
- atg13 (131452997): autophagy-related protein 13 [K08331]
- pik3r4 (131471527): (RefSeq) phosphoinositide 3-kinase regulatory subunit 4 isoform X1 [K08333; EC 2.7.11.1]
- becn1 (131448461): beclin [K08334]
- atg12 (131471575): (RefSeq) ubiquitin-like protein ATG12 [K08336]
- atg7 (131460958): (RefSeq) ubiquitin-like modifier-activating enzyme ATG7 isoform X1 [K08337]
- atg5 (131471583): autophagy-related protein 5 [K08339]
- gabarapa (131456099): (RefSeq) GABA(A) receptor-associated protein a [K08341]
- 131460113: gamma-aminobutyric acid receptor-associated protein-like 2 [K08341]
- gabarapl2 (131470446): (RefSeq) gamma-aminobutyric acid receptor-associated protein-like 2 [K08341]
- zgc:92606 (131471753): (RefSeq) gamma-aminobutyric acid receptor-associated protein-like 1 [K08341]
- atg4b (131465349): cysteine protease ATG4 [K08342; EC 3.4.22.-]
- atg4c (131466141): cysteine protease ATG4 [K08342; EC 3.4.22.-]
- atg4da (131467587): cysteine protease ATG4 [K08342; EC 3.4.22.-]
- 131476174: cysteine protease ATG4 [K08342; EC 3.4.22.-]
- atg3 (131445122): (RefSeq) ubiquitin-like-conjugating enzyme ATG3 [K08343]
- igbp1 (131473127): immunoglobulin-binding protein 1 [K17606]
- atg10 (131457806): (RefSeq) ubiquitin-like-conjugating enzyme ATG10 isoform X1 [K17888]
- atg16l1 (131462119): autophagy-related protein 16-1 [K17890]
- atg2b (131445055): autophagy-related protein 2 [K17906]
- atg2a (131472368): autophagy-related protein 2 [K17906]
- atg9a (131445168): autophagy-related protein 9 [K17907]
- atg9b (131461107): autophagy-related protein 9 [K17907]
- 131448361: autophagy-related protein 18 [K17908]
- wipi2 (131475192): autophagy-related protein 18 [K17908]
- wipi1 (131475221): autophagy-related protein 18 [K17908]
- atg101 (131458841): autophagy-related protein 101 [K19730]

The pathway described above: Autophagy - other - Solea solea (common sole)
KEGG pathway ssoe04136
Class: Cellular Processes > Transport and catabolism
